# RNA processing > pre-RNA splicing > U2-type-intron-specific major spliceosome > U5 small nuclear ribonucleoprotein particle (snRNP)

Organism: Chenopodium quinoa
Source: MapMan bin assignment (MapMan store resource 546)

RNA processing > pre-RNA splicing > U2-type-intron-specific major spliceosome > U5 small nuclear ribonucleoprotein particle (snRNP) > protein factor (U5-15kDa/YLS8) (4):
aur62003737-ra, aur62016566-ra, aur62017709-ra, aur62032972-ra

RNA processing > pre-RNA splicing > U2-type-intron-specific major spliceosome > U5 small nuclear ribonucleoprotein particle (snRNP) > protein factor (SNU114/U5-116kDa) (2):
- aur62014521-ra
- aur62038013-ra

RNA processing > pre-RNA splicing > U2-type-intron-specific major spliceosome > U5 small nuclear ribonucleoprotein particle (snRNP) > protein factor (snRNP40/U5-40kDa) (2):
aur62020514-ra, aur62031624-ra

RNA processing > pre-RNA splicing > U2-type-intron-specific major spliceosome > U5 small nuclear ribonucleoprotein particle (snRNP) > protein factor (PRPF8/SUS2) (2):
- aur62011512-ra
- aur62016331-ra

RNA processing > pre-RNA splicing > U2-type-intron-specific major spliceosome > U5 small nuclear ribonucleoprotein particle (snRNP) > protein factor (PRPF6/PRP1/STA1) (3):
aur62004130-ra, aur62009842-ra, aur62038154-ra

Identifier: 16.1.1.4
Parent bin: RNA processing > pre-RNA splicing > U2-type-intron-specific major spliceosome
Child terms with annotated genes: RNA processing > pre-RNA splicing > U2-type-intron-specific major spliceosome > U5 small nuclear ribonucleoprotein particle (snRNP) > protein factor (U5-15kDa/YLS8) (4); RNA processing > pre-RNA splicing > U2-type-intron-specific major spliceosome > U5 small nuclear ribonucleoprotein particle (snRNP) > protein factor (SNU114/U5-116kDa) (2); RNA processing > pre-RNA splicing > U2-type-intron-specific major spliceosome > U5 small nuclear ribonucleoprotein particle (snRNP) > protein factor (snRNP40/U5-40kDa) (2); RNA processing > pre-RNA splicing > U2-type-intron-specific major spliceosome > U5 small nuclear ribonucleoprotein particle (snRNP) > protein factor (PRPF8/SUS2) (2); RNA processing > pre-RNA splicing > U2-type-intron-specific major spliceosome > U5 small nuclear ribonucleoprotein particle (snRNP) > protein factor (PRPF6/PRP1/STA1) (3)
